One subsystem of 9785 (GEMsforTrophicLevels), a genome-scale metabolic model of Loxodonta africana: 94 reactions and 66 genes.

1. Dolichyl-Diphosphate Phosphohydrolase, EC 3.6.1.43
   dolichyl-diphosphate + H2O => dolichyl-phosphate + H+ + Pi  (cytosol)
   Genes: DOLPP1

2. HMR_7264, EC 2.7.8.15
   dolichyl-phosphate + UDP-N-acetylglucosamine => N-acetyl-D-glucosaminyldiphosphodolichol + UMP  (cytosol)
   Genes: DPAGT1

3. HMR_7265, EC 2.4.1.141
   N-acetyl-D-glucosaminyldiphosphodolichol + UDP-N-acetylglucosamine => H+ + N,N-chitobiosyldiphosphodolichol + UDP  (cytosol)
   Genes: LOC100660224 or ALG13

4. HMR_7266, EC 2.4.1.142
   GDP-mannose + N,N-chitobiosyldiphosphodolichol => beta-D-mannosyldiacetylchitobiosyldiphosphodolichol + GDP + H+  (cytosol)
   Genes: ALG1

5. HMR_7267, EC 2.4.1.132
   beta-D-mannosyldiacetylchitobiosyldiphosphodolichol + GDP-mannose => alpha-D-mannosyl-beta-D-mannosyl-diacetylchitobiosyldiphosphodolichol + GDP + H+  (cytosol)
   Genes: ALG2

6. HMR_7268, EC 2.4.1.257
   alpha-D-mannosyl-beta-D-mannosyl-diacetylchitobiosyldiphosphodolichol + GDP-mannose => G00005 + GDP + H+  (cytosol)
   Genes: ALG2

7. HMR_7269, EC 2.4.1.131
   G00005 + GDP-mannose => G10526 + GDP + H+  (cytosol)
   Genes: ALG11

8. HMR_7270, EC 2.4.1.131
   G10526 + GDP-mannose => G00006 + GDP + H+  (cytosol)
   Genes: ALG11

9. HMR_7271, EC 2.4.1.83
   dolichyl-phosphate + GDP-mannose => dolichyl-phosphate-D-mannose + GDP  (cytosol)
   Genes: (DPM3 and DPM2) or ALG12

10. UDPglucose:Dolichyl-Phosphate Beta-D-Glucosyltransferase (Liver), EC 2.4.1.117
   dolichyl-phosphate + UDP-glucose => UDP + dolichyl-D-glucosyl-phosphate  (cytosol)
   Genes: ALG5
   Evidence: PMID 8280060

11. Dolichyl Beta-D-Glucosyl Phosphate Flippase (Liver)
   dolichyl-D-glucosyl-phosphate [cytosol] => dolichyl-D-glucosyl-phosphate [endoplasmic reticulum]
   Evidence: PMID 12137737

12. HMR_7279, EC 2.4.1.267
   dolichyl-D-glucosyl-phosphate + G00007 => dolichyl-phosphate + G10598 + H+  (endoplasmic reticulum)
   Genes: ALG6

13. HMR_7261, EC 2.4.1.256
   dolichyl-phosphate + H2O => dolichol + Pi  (endoplasmic reticulum)
   Genes: ENSLAFG00000000428

14. Dolichol Diffusion, Human (Uterus), EC 3.6.1.43
   dolichol [endoplasmic reticulum] <=> dolichol [cytosol]

15. HMR_7263, EC 2.7.1.108
   CTP + dolichol => CDP + dolichyl-phosphate + H+  (cytosol)
   Genes: DOLK

16. UDPglucose:Dolichyl-Phosphate Beta-D-Glucosyltransferase, EC 2.4.1.117
   dolichyl-phosphate + UDP-glucose => dolichyl-D-glucosyl-phosphate + UDP  (endoplasmic reticulum)
   Genes: ALG5

17. HMR_7280, EC 2.4.1.265
   dolichyl-D-glucosyl-phosphate + G10598 => dolichyl-phosphate + G10599 + H+  (endoplasmic reticulum)
   Genes: ALG8

18. HMR_7281, EC 2.4.1.256
   dolichyl-D-glucosyl-phosphate + G10599 => (Glc)3 (GlcNAc)2 (Man)9 (PP-Dol)1 + dolichyl-phosphate + H+  (endoplasmic reticulum)
   Genes: ENSLAFG00000000428 or ALG8

19. HMR_7285, EC 2.4.99.18
   (Glc)3 (GlcNAc)2 (Man)9 (PP-Dol)1 + [protein]-L-asparagine => (alpha-D-Glucosyl)3-(alpha-D-mannosyl)8-beta-D-mannosyl-diacetylchitobiosyl-L-asparagine (protein) + dolichyl-diphosphate + H+  (endoplasmic reticulum)
   Genes: (RPN1 and DAD1 and RPN2 and STT3A and DDOST) or (RPN1 and DAD1 and STT3B and RPN2 and TUSC3 and DDOST)

20. HMR_7286, EC 3.2.1.106
   (alpha-D-Glucosyl)3-(alpha-D-mannosyl)8-beta-D-mannosyl-diacetylchitobiosyl-L-asparagine (protein) + H2O => (alpha-D-Glucosyl)2-(alpha-D-mannosyl)8-beta-D-mannosyl-diacetylchitobiosyl-L-asparagine (protein) + glucose  (endoplasmic reticulum)
   Genes: MOGS

21. HMR_7287, EC 3.2.1.84
   (alpha-D-Glucosyl)2-(alpha-D-mannosyl)8-beta-D-mannosyl-diacetylchitobiosyl-L-asparagine (protein) + H2O => (alpha-D-Glucosyl)-(alpha-D-mannosyl)8-beta-D-mannosyl-diacetylchitobiosyl-L-asparagine (protein) + glucose  (endoplasmic reticulum)
   Genes: GANAB

22. HMR_7288
   (alpha-D-Glucosyl)-(alpha-D-mannosyl)8-beta-D-mannosyl-diacetylchitobiosyl-L-asparagine (protein) + H2O => glucosyl-(alpha-D-mannosyl)7-beta-D-mannosyl-diacetylchitobiosyl-L-asparagine, isoform C (protein) + mannose  (endoplasmic reticulum)

23. HMR_7291, EC 3.2.1.113
   glucosyl-(alpha-D-mannosyl)7-beta-D-mannosyl-diacetylchitobiosyl-L-asparagine, isoform C (protein) + H2O => glucosyl-(alpha-D-mannosyl)6-beta-D-mannosyl-diacetylchitobiosyl-L-asparagine (protein) + mannose  (endoplasmic reticulum)
   Genes: MAN1C1 or MAN1A1 or MAN1A2 or ENSLAFG00000025622

24. HMR_7289, EC 3.2.1.113
   (alpha-D-Glucosyl)-(alpha-D-mannosyl)8-beta-D-mannosyl-diacetylchitobiosyl-L-asparagine (protein) + H2O => glucosyl-(alpha-D-mannosyl)7-beta-D-mannosyl-diacetylchitobiosyl-L-asparagine, isoform B (protein) + mannose  (endoplasmic reticulum)
   Genes: MAN1C1 or MAN1A1 or MAN1A2 or ENSLAFG00000025622

25. HMR_7292
   glucosyl-(alpha-D-mannosyl)7-beta-D-mannosyl-diacetylchitobiosyl-L-asparagine, isoform B (protein) + H2O => glucosyl-(alpha-D-mannosyl)6-beta-D-mannosyl-diacetylchitobiosyl-L-asparagine (protein) + mannose  (endoplasmic reticulum)

26. HMR_7290
   (alpha-D-Glucosyl)-(alpha-D-mannosyl)8-beta-D-mannosyl-diacetylchitobiosyl-L-asparagine (protein) + H2O => (alpha-D-mannosyl)8-beta-D-mannosyl-diacetylchitobiosyl-L-asparagine (protein) + glucose  (endoplasmic reticulum)

27. HMR_7293, EC 3.2.1.113
   (alpha-D-mannosyl)8-beta-D-mannosyl-diacetylchitobiosyl-L-asparagine (protein) + H2O => (alpha-D-mannosyl)7-beta-D-mannosyl-diacetylchitobiosyl-L-asparagine, isoform B (protein) + mannose  (endoplasmic reticulum)
   Genes: MAN1C1 or MAN1A1 or MAN1A2 or ENSLAFG00000025622

28. HMR_8691
   dolichyl-diphosphate + H2O => dolichyl-phosphate + H+ + Pi  (endoplasmic reticulum)
   Genes: DOLPP1

29. HMR_8692
   dolichyl-D-glucosyl-phosphate + H2O => dolichyl-phosphate + glucose + H+  (endoplasmic reticulum)

30. HMR_7274, EC 2.4.1.258
   dolichyl-phosphate-D-mannose + G00006 => dolichyl-phosphate + G10595 + H+  (endoplasmic reticulum)
   Genes: ALG3

31. HMR_7275, EC 2.4.1.259
   dolichyl-phosphate-D-mannose + G10595 => dolichyl-phosphate + G10596 + H+  (endoplasmic reticulum)
   Genes: (DPM3 and DPM2) or ALG9

32. HMR_7276, EC 2.4.1.260
   dolichyl-phosphate-D-mannose + G10596 => dolichyl-phosphate + G10597 + H+  (endoplasmic reticulum)
   Genes: ALG3 or ALG12

33. HMR_7277, EC 2.4.1.261
   dolichyl-phosphate-D-mannose + G10597 => dolichyl-phosphate + G00007 + H+  (endoplasmic reticulum)
   Genes: ALG9

34. HMR_7301
   (alpha-D-Glucosyl)3-(alpha-D-mannosyl)8-beta-D-mannosyl-diacetylchitobiosyl-L-asparagine (protein) + 4 H2O => (alpha-D-mannosyl)7-beta-D-mannosyl-diacetylchitobiosyl-L-asparagine, isoform A (protein) + 3 glucose + mannose  (Golgi apparatus)

35. HMR_7310, EC 3.2.1.113
   (alpha-D-mannosyl)7-beta-D-mannosyl-diacetylchitobiosyl-L-asparagine, isoform A (protein) + H2O => (alpha-D-mannosyl)6-beta-D-mannosyl-diacetylchitobiosyl-L-asparagine (protein) (A) + mannose  (Golgi apparatus)
   Genes: MAN1C1 or MAN1A1 or MAN1A2 or ENSLAFG00000025622

36. HMR_7315, EC 3.2.1.113
   (alpha-D-mannosyl)6-beta-D-mannosyl-diacetylchitobiosyl-L-asparagine (protein) (A) + H2O => (alpha-D-mannosyl)5-beta-D-mannosyl-diacetylchitobiosyl-L-asparagine (protein) (C) + mannose  (Golgi apparatus)
   Genes: MAN1C1 or MAN1A1 or MAN1A2 or ENSLAFG00000025622

37. HMR_7320, EC 3.2.1.113
   (alpha-D-mannosyl)5-beta-D-mannosyl-diacetylchitobiosyl-L-asparagine (protein) (C) + H2O => (alpha-D-mannosyl)4-beta-D-mannosyl-diacetylchitobiosyl-L-asparagine (protein) + mannose  (Golgi apparatus)
   Genes: MAN1C1 or MAN1A1 or MAN1A2 or ENSLAFG00000025622

38. HMR_7323, EC 2.4.1.101
   (alpha-D-mannosyl)4-beta-D-mannosyl-diacetylchitobiosyl-L-asparagine (protein) + UDP-N-acetylglucosamine => H+ + nm4masn + UDP  (Golgi apparatus)
   Genes: MGAT1

39. HMR_7324, EC 3.2.1.114
   2 H2O + nm4masn => 2 mannose + nm2masn  (Golgi apparatus)
   Genes: MAN2A2 or ENSLAFG00000007779 or MAN2A1

40. HMR_7325, EC 2.4.1.143
   nm2masn + UDP-N-acetylglucosamine => H+ + n2m2masn + UDP  (Golgi apparatus)
   Genes: MGAT2

41. HMR_7327, EC 2.4.1.145
   n2m2masn + UDP-N-acetylglucosamine => G00020 + H+ + UDP  (Golgi apparatus)
   Genes: MGAT4C or MGAT4A or MGAT4B or ENSLAFG00000030911

42. HMR 7328, EC 2.4.1.155
   G00020 + UDP-N-acetylglucosamine => G00021 + H+ + UDP  (Golgi apparatus)
   Genes: MGAT5

43. Alpha-1, 6-Mannosyl-Glycoprotein 4-Beta-N-Acetylglucosaminyltransferase, EC 2.4.1.201
   G00021 + UDP-N-acetylglucosamine => G00022 + H+ + UDP  (Golgi apparatus)
   Genes: MGAT4C
   Evidence: PMID 10570912

44. HMR_7332, EC 2.4.1.68
   GDP-L-fucose + n2m2masn => fn2m2masn + GDP + H+  (Golgi apparatus)
   Genes: FUT8

45. HMR_7333, EC 2.4.1.38
   fn2m2masn + 2 UDP-galactose => 2 H+ + l2fn2m2masn + 2 UDP  (Golgi apparatus)
   Genes: B4GALT1 or B4GALT5 or B4GALT3 or B4GALT2

46. HMR_7334, EC 2.4.99.1
   2 CMP-N-acetylneuraminate + l2fn2m2masn => 2 CMP + 2 H+ + PA6  (Golgi apparatus)
   Genes: ST6GAL2 or ST6GAL1

47. HMR_8693, EC 2.4.1.145
   n2m2masn + UDP-N-acetylglucosamine => H+ + n3m2masn + UDP  (Golgi apparatus)
   Genes: MGAT4C or MGAT4A or MGAT4B or ENSLAFG00000030911

48. HMR_8694, EC 2.4.1.155
   n3m2masn + UDP-N-acetylglucosamine => H+ + n4m2masn + UDP  (Golgi apparatus)
   Genes: MGAT5

49. HMR_8695
   n4m2masn + UDP-N-acetylglucosamine => H+ + n5m2masn + UDP  (Golgi apparatus)

50. HMR_7313, EC 3.2.1.113
   (alpha-D-mannosyl)7-beta-D-mannosyl-diacetylchitobiosyl-L-asparagine, isoform A (protein) + H2O => (alpha-D-mannosyl)6-beta-D-mannosyl-diacetylchitobiosyl-L-asparagine (protein) (C) + mannose  (Golgi apparatus)
   Genes: MAN1C1 or MAN1A1 or MAN1A2 or ENSLAFG00000025622

51. HMR_7319, EC 3.2.1.113
   (alpha-D-mannosyl)6-beta-D-mannosyl-diacetylchitobiosyl-L-asparagine (protein) (C) + H2O => (alpha-D-mannosyl)5-beta-D-mannosyl-diacetylchitobiosyl-L-asparagine (protein) (C) + mannose  (Golgi apparatus)
   Genes: MAN1C1 or MAN1A1 or MAN1A2 or ENSLAFG00000025622

52. HMR_7302
   (alpha-D-Glucosyl)2-(alpha-D-mannosyl)8-beta-D-mannosyl-diacetylchitobiosyl-L-asparagine (protein) + 3 H2O => (alpha-D-mannosyl)7-beta-D-mannosyl-diacetylchitobiosyl-L-asparagine, isoform A (protein) + 2 glucose + mannose  (Golgi apparatus)

53. HMR_7303
   (alpha-D-Glucosyl)-(alpha-D-mannosyl)8-beta-D-mannosyl-diacetylchitobiosyl-L-asparagine (protein) + 2 H2O => (alpha-D-mannosyl)7-beta-D-mannosyl-diacetylchitobiosyl-L-asparagine, isoform A (protein) + glucose + mannose  (Golgi apparatus)

54. HMR_7304
   glucosyl-(alpha-D-mannosyl)7-beta-D-mannosyl-diacetylchitobiosyl-L-asparagine, isoform C (protein) + 2 H2O => (alpha-D-mannosyl)6-beta-D-mannosyl-diacetylchitobiosyl-L-asparagine (protein) (C) + glucose + mannose  (Golgi apparatus)

55. HMR_7305
   glucosyl-(alpha-D-mannosyl)7-beta-D-mannosyl-diacetylchitobiosyl-L-asparagine, isoform B (protein) + 2 H2O => (alpha-D-mannosyl)6-beta-D-mannosyl-diacetylchitobiosyl-L-asparagine (protein) (B2) + glucose + mannose  (Golgi apparatus)

56. HMR_7317, EC 3.2.1.113
   (alpha-D-mannosyl)6-beta-D-mannosyl-diacetylchitobiosyl-L-asparagine (protein) (B2) + H2O => (alpha-D-mannosyl)5-beta-D-mannosyl-diacetylchitobiosyl-L-asparagine (protein) (B1) + mannose  (Golgi apparatus)
   Genes: MAN1C1 or MAN1A1 or MAN1A2 or ENSLAFG00000025622

57. HMR_7321, EC 3.2.1.113
   (alpha-D-mannosyl)5-beta-D-mannosyl-diacetylchitobiosyl-L-asparagine (protein) (B1) + H2O => (alpha-D-mannosyl)4-beta-D-mannosyl-diacetylchitobiosyl-L-asparagine (protein) + mannose  (Golgi apparatus)
   Genes: MAN1C1 or MAN1A1 or MAN1A2 or ENSLAFG00000025622

58. HMR_7318, EC 3.2.1.113
   (alpha-D-mannosyl)6-beta-D-mannosyl-diacetylchitobiosyl-L-asparagine (protein) (B2) + H2O => (alpha-D-mannosyl)5-beta-D-mannosyl-diacetylchitobiosyl-L-asparagine (protein) (B2) + mannose  (Golgi apparatus)
   Genes: MAN1C1 or MAN1A1 or MAN1A2 or ENSLAFG00000025622

59. HMR_7322, EC 3.2.1.113
   (alpha-D-mannosyl)5-beta-D-mannosyl-diacetylchitobiosyl-L-asparagine (protein) (B2) + H2O => (alpha-D-mannosyl)4-beta-D-mannosyl-diacetylchitobiosyl-L-asparagine (protein) + mannose  (Golgi apparatus)
   Genes: MAN1C1 or MAN1A1 or MAN1A2 or ENSLAFG00000025622

60. HMR_7306
   glucosyl-(alpha-D-mannosyl)6-beta-D-mannosyl-diacetylchitobiosyl-L-asparagine (protein) + 2 H2O => (alpha-D-mannosyl)5-beta-D-mannosyl-diacetylchitobiosyl-L-asparagine (protein) (B1) + glucose + mannose  (Golgi apparatus)

61. HMR_7308, EC 3.2.1.113
   (alpha-D-mannosyl)8-beta-D-mannosyl-diacetylchitobiosyl-L-asparagine (protein) + H2O => (alpha-D-mannosyl)7-beta-D-mannosyl-diacetylchitobiosyl-L-asparagine, isoform A (protein) + mannose  (Golgi apparatus)
   Genes: MAN1C1 or MAN1A1 or MAN1A2 or ENSLAFG00000025622

62. HMR_7309, EC 3.2.1.113
   (alpha-D-mannosyl)8-beta-D-mannosyl-diacetylchitobiosyl-L-asparagine (protein) + H2O => (alpha-D-mannosyl)7-beta-D-mannosyl-diacetylchitobiosyl-L-asparagine, isoform C (protein) + mannose  (Golgi apparatus)
   Genes: MAN1C1 or MAN1A1 or MAN1A2 or ENSLAFG00000025622

63. HMR_7314, EC 3.2.1.113
   (alpha-D-mannosyl)7-beta-D-mannosyl-diacetylchitobiosyl-L-asparagine, isoform C (protein) + H2O => (alpha-D-mannosyl)6-beta-D-mannosyl-diacetylchitobiosyl-L-asparagine (protein) (C) + mannose  (Golgi apparatus)
   Genes: MAN1C1 or MAN1A1 or MAN1A2 or ENSLAFG00000025622

64. HMR_7311, EC 3.2.1.113
   (alpha-D-mannosyl)7-beta-D-mannosyl-diacetylchitobiosyl-L-asparagine, isoform B (protein) + H2O => (alpha-D-mannosyl)6-beta-D-mannosyl-diacetylchitobiosyl-L-asparagine (protein) (B1) + mannose  (Golgi apparatus)
   Genes: MAN1C1 or MAN1A1 or MAN1A2 or ENSLAFG00000025622

65. HMR_7316, EC 3.2.1.113
   (alpha-D-mannosyl)6-beta-D-mannosyl-diacetylchitobiosyl-L-asparagine (protein) (B1) + H2O => (alpha-D-mannosyl)5-beta-D-mannosyl-diacetylchitobiosyl-L-asparagine (protein) (B1) + mannose  (Golgi apparatus)
   Genes: MAN1C1 or MAN1A1 or MAN1A2 or ENSLAFG00000025622

66. HMR_7312, EC 3.2.1.113
   (alpha-D-mannosyl)7-beta-D-mannosyl-diacetylchitobiosyl-L-asparagine, isoform B (protein) + H2O => (alpha-D-mannosyl)6-beta-D-mannosyl-diacetylchitobiosyl-L-asparagine (protein) (B2) + mannose  (Golgi apparatus)
   Genes: MAN1C1 or MAN1A1 or MAN1A2 or ENSLAFG00000025622

67. HMR_7580, EC 3.2.1.51
   H2O + PA6 => 6-deoxy-L-galactose + de-Fuc form of PA6  (extracellular)
   Genes: FUCA1 or FUCA2

68. HMR_7582, EC 3.2.1.51
   H2O + PA6 => 6-deoxy-L-galactose + de-Fuc form of PA6  (lysosome)
   Genes: FUCA1 or FUCA2

69. HMR_7574, EC 3.5.1.26
   de-Fuc form of PA6 + H2O => [protein]-L-asparagine + de-Fuc form of PA6 (wo peptide linkage)  (lysosome)
   Genes: AGA

70. HMR_7575, EC 3.2.1.96
   de-Fuc form of PA6 (wo peptide linkage) + H2O => de-Fuc, GlcNAc removed PA6 (wo peptide linkage) + N-acetylglucosamine  (lysosome)
   Genes: ENGASE

71. HMR_7576, EC 3.4.16.5, 3.2.1.18, 3.2.1.23
   de-Fuc, GlcNAc removed PA6 (wo peptide linkage) + 2 H2O => l2n2m2mn + 2 N-acetylneuraminate  (lysosome)
   Genes: NEU2 or CTSA or GLB1 or NEU3 or NEU1 or NEU4

72. HMR_7577, EC 3.1.6.4, 3.2.1.18, 3.2.1.23, 3.4.16.5
   2 H2O + l2n2m2mn => 2 galactose + n2m2mn  (lysosome)
   Genes: CTSA and GLB1 and GALNS and NEU1

73. HMR_7578, EC 3.2.1.52
   2 H2O + n2m2mn => (alpha-D-mannosyl)2-beta-D-mannosyl-N-acetylglucosamine + 2 N-acetylglucosamine  (lysosome)
   Genes: HEXA or HEXB or HEXD

74. HMR_7428, EC 3.2.1.24
   (alpha-D-mannosyl)2-beta-D-mannosyl-N-acetylglucosamine + 2 H2O => beta-1,4-mannose-N-acetylglucosamine + 2 mannose  (lysosome)
   Genes: MAN2C1 or MAN2B1

75. HMR_7429, EC 3.2.1.25
   beta-1,4-mannose-N-acetylglucosamine + H2O => mannose + N-acetylglucosamine  (lysosome)
   Genes: MANBA

76. HMR_7585, EC 3.5.1.26
   H2O + n2m2nmasn => [protein]-L-asparagine + n2m2nm  (lysosome)
   Genes: AGA

77. HMR_7586
   H2O + n2m2nm => n2m2nmn + N-acetylglucosamine  (lysosome)
   Genes: ENGASE

78. HMR_7587, EC 3.2.1.52
   3 H2O + n2m2nmn => (alpha-D-mannosyl)2-beta-D-mannosyl-N-acetylglucosamine + 3 N-acetylglucosamine  (lysosome)
   Genes: HEXA or HEXB or HEXD

79. Alpha-Mannosidase, EC 3.2.1.24
   2 H2O + (alpha-D-mannosyl)2-beta-D-mannosyl-N-acetylglucosamine => 2 mannose + beta-1,4-mannose-N-acetylglucosamine  (cytosol)
   Genes: MAN2C1

80. Endo-Beta-N-Acetylglucosaminidase, EC 3.2.1.96
   H2O + de-Fuc form of PA6 (wo peptide linkage) => N-acetylglucosamine + de-Fuc, GlcNAc removed PA6 (wo peptide linkage)  (cytosol)
   Genes: ENGASE
   Evidence: PMID 12114544

81. Sialidase, EC 3.2.1.18
   2 H2O + de-Fuc, GlcNAc removed PA6 (wo peptide linkage) => 2 N-acetylneuraminate + l2n2m2mn  (cytosol)
   Genes: NEU2 or NEU4
   Evidence: PMID 10191093

82. Endo-Beta-N-Acetylglucosaminidase, EC 3.2.1.96
   H2O + n2m2nm => N-acetylglucosamine + n2m2nmn  (cytosol)
   Genes: ENGASE
   Evidence: PMID 12114544

83. Endomannosidase (Glc1Man-Producing), Golgi Apparatus
   (alpha-D-Glucosyl)-(alpha-D-mannosyl)8-beta-D-mannosyl-diacetylchitobiosyl-L-asparagine (protein) + H2O => (alpha-D-mannosyl)7-beta-D-mannosyl-diacetylchitobiosyl-L-asparagine, isoform A (protein) + Glucose-1,3-Mannose Oligosaccharide  (Golgi apparatus)
   Evidence: PMID 11007802, 12770767

84. Endomannosidase (Glc2Man-Producing), Golgi Apparatus, EC 3.2.1.96
   (alpha-D-Glucosyl)2-(alpha-D-mannosyl)8-beta-D-mannosyl-diacetylchitobiosyl-L-asparagine (protein) + H2O => (alpha-D-mannosyl)7-beta-D-mannosyl-diacetylchitobiosyl-L-asparagine, isoform A (protein) + (2)[Glucose-1,3]-Mannose Oligosaccharide  (Golgi apparatus)
   Evidence: PMID 11007802, 12770767

85. Endomannosidase (Glc3Man-Producing), Golgi Apparatus, EC 3.2.1.96
   (alpha-D-Glucosyl)3-(alpha-D-mannosyl)8-beta-D-mannosyl-diacetylchitobiosyl-L-asparagine (protein) + H2O => (alpha-D-mannosyl)7-beta-D-mannosyl-diacetylchitobiosyl-L-asparagine, isoform A (protein) + Glucose-1,2-(2)[Glucose-1,3]-Mannose Oligosaccharide  (Golgi apparatus)
   Evidence: PMID 11007802, 12770767

86. Endomannosidase (M6Masnc-Producing), Golgi Apparatus, EC 3.2.1.96
   glucosyl-(alpha-D-mannosyl)7-beta-D-mannosyl-diacetylchitobiosyl-L-asparagine, isoform C (protein) + H2O => (alpha-D-mannosyl)6-beta-D-mannosyl-diacetylchitobiosyl-L-asparagine (protein) (C) + Glucose-1,3-Mannose Oligosaccharide  (Golgi apparatus)
   Evidence: PMID 11007802

87. Endomannosidase (M6Masnb2-Producing), Golgi Apparatus, EC 3.2.1.96
   glucosyl-(alpha-D-mannosyl)7-beta-D-mannosyl-diacetylchitobiosyl-L-asparagine, isoform B (protein) + H2O => (alpha-D-mannosyl)6-beta-D-mannosyl-diacetylchitobiosyl-L-asparagine (protein) (B2) + Glucose-1,3-Mannose Oligosaccharide  (Golgi apparatus)

88. Endomannosidase (M5Masnb1-Producing), Golgi Apparatus, EC 3.2.1.96
   glucosyl-(alpha-D-mannosyl)6-beta-D-mannosyl-diacetylchitobiosyl-L-asparagine (protein) + H2O => (alpha-D-mannosyl)5-beta-D-mannosyl-diacetylchitobiosyl-L-asparagine (protein) (B1) + Glucose-1,3-Mannose Oligosaccharide  (Golgi apparatus)

89. (2E, 6E)-Farnesyl Diphosphate Synthase, EC 2.5.1.10
   PPi + trans,trans,cis-geranyl-geranyl-pp <=> dimethylallyl-PP + farnesyl-PP  (cytosol)
   Genes: GGPS1
   Evidence: PMID 9741684, 9054372

90. Farnesyltranstransferase (Trans, Trans, Cis-Geranylgeranyl Diphosphate-Generating), EC 6.3.2.17
   farnesyl-PP + isopentenyl-pPP => PPi + trans,trans,cis-geranyl-geranyl-pp  (cytosol)

91. HMR_7254, EC 2.5.1.87
   16 isopentenyl-pPP + trans,trans,cis-geranyl-geranyl-pp => dehydrodolichol-diphosphate + 16 PPi  (cytosol)
   Genes: DHDDS

92. HMR_7258
   dehydrodolichol-diphosphate + H2O => dehydrodolichol-phosphate + H+ + Pi  (cytosol)

93. HMR_7259
   dehydrodolichol-phosphate + H2O => dehydrodolichol + Pi  (cytosol)

94. HMR_7260
   dehydrodolichol + H+ + NADPH => dolichol + NADP+  (cytosol)

Genes: GGPS1, DHDDS, DOLPP1, ENSLAFG00000000428, DOLK, DPAGT1, LOC100660224, ALG13, ALG1, ALG2, ALG11, DPM3, DPM2, ALG12, ALG3, ALG9, ALG5, ALG6, ALG8, RPN1, DAD1, RPN2, STT3A, DDOST, STT3B, TUSC3, MOGS, GANAB, MAN1C1, MAN1A1, MAN1A2, ENSLAFG00000025622, MGAT1, MAN2A2, ENSLAFG00000007779, MAN2A1, MGAT2, MGAT4C, MGAT4A, MGAT4B, ENSLAFG00000030911, MGAT5, FUT8, B4GALT1, B4GALT5, B4GALT3, B4GALT2, ST6GAL2, ST6GAL1, MAN2C1, MAN2B1, MANBA, AGA, ENGASE, NEU2, CTSA, GLB1, NEU3, NEU1, NEU4, GALNS, HEXA, HEXB, HEXD, FUCA1, FUCA2

Subsystem: N-glycan metabolism